Coenzyme M-coenzyme B heterodisulfide reduction in Methanocaldococcus fervens AG86

Class: Cofactor metabolism. Proteins placed by automatic annotation (unreviewed entries).

Other members. Genes: Mefer_0237 (C7P694), Mefer_1062 (C7P8J1), Mefer_1123 (C7P8Q1), Mefer_1124 (C7P8Q2)
